MapMan bin: Protein homeostasis > ubiquitin-proteasome system > ubiquitin-fold protein deconjugation > ubiquitin deconjugation > UBP deubiquitinase activities > deubiquitinase (UBP25)
Species: Punica granatum
Database: MapMan bin assignment (PLAZA 5.0)
Identifier: 19.2.3.1.1.10
Parent bin: Protein homeostasis > ubiquitin-proteasome system > ubiquitin-fold protein deconjugation > ubiquitin deconjugation > UBP deubiquitinase activities

Genes assigned to this bin (1):
- PGR083G1694
